Organism: Emticicia agri. Proteins placed by automatic annotation (unreviewed entries).

Sub-pathway: (S)-malate from fumarate
Step 1 of 1: fumarate hydratase (EC 4.2.1.2). Genes: fumC (EWM59_25070, A0A4Q5LTJ3)
  (S)-malate = fumarate + H2O [RHEA:12460]

Sub-pathway: oxaloacetate from (S)-malate (quinone route)
Step 1 of 1: malate dehydrogenase (quinone) (EC 1.1.5.4). Genes: mqo (EWM59_20710, A0A4V1ZCS3)
  (S)-malate + a quinone = a quinol + oxaloacetate [RHEA:46012]

Sub-pathway: isocitrate from oxaloacetate
Step 1 of 2: citrate synthase (unknown stereospecificity) (EC 2.3.3.16); citrate (Si)-synthase (EC 2.3.3.1). Genes: EWM59_17735 (A0A4Q5LWS8)
  oxaloacetate + acetyl-CoA + H2O = citrate + CoA + H(+) [RHEA:16845]
Step 1 of 2: citrate synthase (unknown stereospecificity) (EC 2.3.3.16); citrate (Si)-synthase (EC 2.3.3.1); 2-methylcitrate synthase (EC 2.3.3.5). Genes: EWM59_16235 (A0A4Q5LXK7)
  oxaloacetate + acetyl-CoA + H2O = citrate + CoA + H(+) [RHEA:16845]
  propanoyl-CoA + oxaloacetate + H2O = (2S,3S)-2-methylcitrate + CoA + H(+) [RHEA:23780]
Step 2 of 2: aconitate hydratase (EC 4.2.1.3). Genes: EWM59_14875 (A0A4Q5LY58)
  citrate = D-threo-isocitrate [RHEA:10336]

Sub-pathway: succinate from succinyl-CoA (ligase route)
Step 1 of 1: succinate--CoA ligase (ADP-forming) (EC 6.2.1.5); succinate--CoA ligase (GDP-forming) (EC 6.2.1.4). Genes: sucC (EWM59_25140, A0A4Q5LTQ9), sucD (EWM59_13000, A0A4Q5M051)
  succinate + ATP + CoA = succinyl-CoA + ADP + phosphate [RHEA:17661]
  GTP + succinate + CoA = succinyl-CoA + GDP + phosphate [RHEA:22120]

Pathway: tricarboxylic acid cycle (carbohydrate metabolism) in Emticicia agri.
